MapMan bin: Secondary metabolism > phenolics > flavonoid biosynthesis > chalcones > chalcone synthase activity > chalcone synthase (CHS)
Species: Arabidopsis thaliana
Database: MapMan bin assignment (PLAZA 5.0)
Identifier: 9.2.2.2.1.1
Parent bin: Secondary metabolism > phenolics > flavonoid biosynthesis > chalcones > chalcone synthase activity

Genes assigned to this bin (1):
- TT4 (Chalcone and stilbene synthase family protein)
